Organism: Helianthus annuus
Source: MapMan bin assignment (PLAZA 5.0)

Genes assigned to this bin (33):
HanXRQChr01g0008961, HanXRQChr01g0008981, HanXRQChr12g0358451, HanXRQChr15g0476151, HanXRQChr16g0522841, HanXRQChr15g0490991, HanXRQChr12g0364851, HanXRQChr07g0198961, HanXRQChr03g0089971, HanXRQChr11g0352021, HanXRQChr16g0522861, HanXRQChr01g0009061, HanXRQChr15g0476351, HanXRQChr01g0014031, HanXRQChr15g0491001, HanXRQChr05g0142151, HanXRQChr01g0013861, HanXRQChr10g0289731, HanXRQChr11g0351891, HanXRQChr11g0351811, HanXRQChr01g0009051, HanXRQChr16g0497731, HanXRQChr02g0043091, HanXRQChr11g0352031, HanXRQChr16g0497751,
HanXRQChr16g0522851, HanXRQChr12g0364871, HanXRQChr01g0009001, HanXRQChr12g0364001, HanXRQChr11g0351821, HanXRQChr01g0008951, HanXRQChr09g0270451, HanXRQChr01g0016531

MapMan bin: Enzyme classification > EC_2 transferases > EC_2.8 transferase transferring sulfur-containing group
Identifier: 50.2.8
Parent bin: Enzyme classification > EC_2 transferases
